Galactose metabolism in Sphingomonas jatrophae

Class: Carbohydrate metabolism. Proteins placed by automatic annotation (unreviewed entries).

Member: UDP-glucose 4-epimerase (EC 5.1.3.2). Genes: SAMN05192580_2561 (A0A1I6LC74)
  UDP-alpha-D-glucose = UDP-alpha-D-galactose [RHEA:22168]
